Cellular respiration > tricarboxylic acid cycle > succinate dehydrogenase complex > components > iron-sulphur component SDH2
Dioscorea dumetorum, MapMan bin assignment (PLAZA 5.0)

Identifier: 2.3.6.1.2
Parent bin: Cellular respiration > tricarboxylic acid cycle > succinate dehydrogenase complex > components

Genes assigned to this bin (1):
- DDU469G0312
